A KEGG organism pathway
Organism: Primulina tabacum (Eukaryotes > Plants > Eudicots > African violet family)
Projected from a reference pathway through KEGG orthologs, so not all of it need apply to this organism.
Only part of this genome's gene assignments is listed here.

## Genes
* 142520070: dynamin-2A-like isoform X1 [K01528; EC 3.6.5.5]
* 142521760: dynamin-2A-like [K01528; EC 3.6.5.5]
* 142524145: dynamin-2A-like [K01528; EC 3.6.5.5]
* 142533813: dynamin-2A-like isoform X1 [K01528; EC 3.6.5.5]
* 142506020: rac-like GTP-binding protein 5 [K04392]
* 142521767: rac-like GTP-binding protein ARAC1 [K04392]
* 142522472: rac-like GTP-binding protein RAC13 [K04392]
* 142524672: rac-like GTP-binding protein ARAC6 [K04392]
* 142531160: rac-like GTP-binding protein 5 [K04392]
* 142533096: rac-like GTP-binding protein 5 isoform X1 [K04392]
* 142534517: rac-like GTP-binding protein ARAC6 [K04392]
* 142534990: rac-like GTP-binding protein ARAC6 [K04392]
* 142536855: rac-like GTP-binding protein ARAC1 [K04392]
* 142539806: rac-like GTP-binding protein ARAC3 [K04392]
* 142540847: rac-like GTP-binding protein 3 [K04392]
* 142541334: rac-like GTP-binding protein 5 [K04392]
* 142545605: rac-like GTP-binding protein ARAC7 [K04392]
* 142546839: rac-like GTP-binding protein 5 [K04392]
* 142549531: rac-like GTP-binding protein RHO1 [K04392]
* 142551973: rac-like GTP-binding protein ARAC7 [K04392]
* 142554196: rac-like GTP-binding protein ARAC3 [K04392]
* 142534612: clathrin heavy chain 1-like [K04646]
* 142547198: clathrin heavy chain 1 [K04646]
* 142539452: actin related protein 2/3 complex, subunit 5 [K05754]
* 142556263: actin related protein 2/3 complex, subunit 4 [K05755]
* 142527505: actin related protein 2/3 complex, subunit 1A/1B [K05757]
* 142530356: actin-related protein 2/3 complex subunit 2A isoform X1 [K05758]
* 142530336: integrin-linked kinase [K06272; EC 2.7.11.1]
* 142546793: mitotic spindle assembly checkpoint protein MAD2B [K13728]
* 142505333: actin-related protein 2 [K17260]
* 142546817: actin-related protein 2-like isoform X1 [K17260]
* 142524365: actin-related protein 3-like [K18584]
* 142532631: actin-related protein 3-like [K18584]

This pathway is Bacterial invasion of epithelial cells - Primulina tabacum.
KEGG pathway ptab05100
Class: Human Diseases > Infectious disease: bacterial

Many pathogenic bacteria can invade phagocytic and non-phagocytic cells and colonize them intracellularly, then become disseminated to other cells. Invasive bacteria induce their own uptake by non-phagocytic host cells (e.g. epithelial cells) using two mechanisms referred to as zipper model and trigger model. Listeria, Staphylococcus, Streptococcus, and Yersinia are examples of bacteria that enter using the zipper model. These bacteria express proteins on their surfaces that interact with cellular receptors, initiating signalling cascades that result in close apposition of the cellular membrane around the entering bacteria. Shigella and Salmonella are the examples of bacteria entering cells using the trigger model. These bacteria use type III secretion systems to inject protein effectors that interact with the actin cytoskeleton.
